# Protein homeostasis > protein quality control > smallHsp holdase chaperone activities

Organism: Olea europaea
Source: MapMan bin assignment (PLAZA 5.0)

Protein homeostasis > protein quality control > smallHsp holdase chaperone activities > class-C-I protein (12):
Oeu012993.1, Oeu012996.1, Oeu015000.1, Oeu016801.1, Oeu025126.1, Oeu027169.1, Oeu032666.1, Oeu059728.1, Oeu062547.1, Oeu062549.1, Oeu062551.1, Oeu062553.1

Protein homeostasis > protein quality control > smallHsp holdase chaperone activities > class-PX protein (1):
Oeu062716.1

Protein homeostasis > protein quality control > smallHsp holdase chaperone activities > class-P protein (1):
- Oeu023682.1

Protein homeostasis > protein quality control > smallHsp holdase chaperone activities > class-ER protein (2):
- Oeu016643.1
- Oeu045056.1

Protein homeostasis > protein quality control > smallHsp holdase chaperone activities > class-C-II protein (2):
Oeu034191.1, Oeu034192.1

Protein homeostasis > protein quality control > smallHsp holdase chaperone activities > class-C-V protein (1):
- Oeu037358.1

Protein homeostasis > protein quality control > smallHsp holdase chaperone activities > class-C-VI protein (2):
- Oeu007615.3
- Oeu013861.1

Protein homeostasis > protein quality control > smallHsp holdase chaperone activities > class-M-I protein (3):
Oeu035950.1, Oeu022488.1, Oeu038321.1

Protein homeostasis > protein quality control > smallHsp holdase chaperone activities > class-M-II protein (1):
Oeu027808.1

Identifier: 19.1.8
Parent bin: Protein homeostasis > protein quality control
Child terms with annotated genes: Protein homeostasis > protein quality control > smallHsp holdase chaperone activities > class-C-I protein (12); Protein homeostasis > protein quality control > smallHsp holdase chaperone activities > class-PX protein (1); Protein homeostasis > protein quality control > smallHsp holdase chaperone activities > class-P protein (1); Protein homeostasis > protein quality control > smallHsp holdase chaperone activities > class-ER protein (2); Protein homeostasis > protein quality control > smallHsp holdase chaperone activities > class-C-II protein (2); Protein homeostasis > protein quality control > smallHsp holdase chaperone activities > class-C-V protein (1); Protein homeostasis > protein quality control > smallHsp holdase chaperone activities > class-C-VI protein (2); Protein homeostasis > protein quality control > smallHsp holdase chaperone activities > class-M-I protein (3); Protein homeostasis > protein quality control > smallHsp holdase chaperone activities > class-M-II protein (1)
